RNA polymerase - Bermanella marisrubri
KEGG pathway bmar03020
Organism: Bermanella marisrubri (Prokaryotes > Bacteria > other Gammaproteobacteria > Bermanella)
Genes are placed on KEGG's reference pathway by orthology. The organism may not use every step.
Only part of this genome's gene assignments is listed here.
Class: Genetic Information Processing > Transcription

[Genes]
- rpoA (HF888_01740): DNA-directed RNA polymerase subunit alpha [K03040; EC 2.7.7.6]
- rpoB (HF888_14520): DNA-directed RNA polymerase subunit beta [K03043; EC 2.7.7.6]
- rpoC (HF888_14515): DNA-directed RNA polymerase subunit beta' [K03046; EC 2.7.7.6]
- rpoZ (HF888_00760): DNA-directed RNA polymerase subunit omega [K03060; EC 2.7.7.6]
